IMP biosynthesis via de novo pathway in Glossina brevipalpis

Class: Purine metabolism. Proteins placed by automatic annotation (unreviewed entries).

Sub-pathway: 5-amino-1-(5-phospho-D-ribosyl)imidazole from N(2)-formyl-N(1)-(5-phospho-D-ribosyl)glycinamide
Step 2 of 2: phosphoribosylformylglycinamidine cyclo-ligase (EC 6.3.3.1); phosphoribosylamine--glycine ligase (EC 6.3.4.13); phosphoribosylglycinamide formyltransferase 1 (EC 2.1.2.2). Genes: GBRI000713 (A0A1A9VZQ2)
  2-formamido-N(1)-(5-O-phospho-beta-D-ribosyl)acetamidine + ATP = 5-amino-1-(5-phospho-beta-D-ribosyl)imidazole + ADP + phosphate + H(+) [RHEA:23032]
  5-phospho-beta-D-ribosylamine + glycine + ATP = N(1)-(5-phospho-beta-D-ribosyl)glycinamide + ADP + phosphate + H(+) [RHEA:17453]
  N(1)-(5-phospho-beta-D-ribosyl)glycinamide + (6R)-10-formyltetrahydrofolate = N(2)-formyl-N(1)-(5-phospho-beta-D-ribosyl)glycinamide + (6S)-5,6,7,8-tetrahydrofolate + H(+) [RHEA:15053]

Sub-pathway: 5-amino-1-(5-phospho-D-ribosyl)imidazole-4-carboxamide from 5-amino-1-(5-phospho-D-ribosyl)imidazole-4-carboxylate
Step 2 of 2: adenylosuccinate lyase (EC 4.3.2.2). Genes: GBRI006833 (A0A1A9W589)
  (2S)-2-[5-amino-1-(5-phospho-beta-D-ribosyl)imidazole-4-carboxamido]succinate = 5-amino-1-(5-phospho-beta-D-ribosyl)imidazole-4-carboxamide + fumarate [RHEA:23920]
  N(6)-(1,2-dicarboxyethyl)-AMP = fumarate + AMP [RHEA:16853]

Sub-pathway: IMP from 5-formamido-1-(5-phospho-D-ribosyl)imidazole-4-carboxamide
Step 1 of 1: IMP cyclohydrolase (EC 3.5.4.10); phosphoribosylaminoimidazolecarboxamide formyltransferase (EC 2.1.2.3). Genes: GBRI030396 (A0A1A9WSH0)
  IMP + H2O = 5-formamido-1-(5-phospho-D-ribosyl)imidazole-4-carboxamide [RHEA:18445]
  (6R)-10-formyltetrahydrofolate + 5-amino-1-(5-phospho-beta-D-ribosyl)imidazole-4-carboxamide = 5-formamido-1-(5-phospho-D-ribosyl)imidazole-4-carboxamide + (6S)-5,6,7,8-tetrahydrofolate [RHEA:22192]
  10-formyldihydrofolate + 5-amino-1-(5-phospho-beta-D-ribosyl)imidazole-4-carboxamide = 5-formamido-1-(5-phospho-D-ribosyl)imidazole-4-carboxamide + 7,8-dihydrofolate [RHEA:59144]

Sub-pathway: N(1)-(5-phospho-D-ribosyl)glycinamide from 5-phospho-alpha-D-ribose 1-diphosphate
Step 1 of 2: amidophosphoribosyltransferase (EC 2.4.2.14). Genes: GBRI014875 (A0A1A9WCU4), GBRI018026 (A0A1A9WFN2)
  5-phospho-beta-D-ribosylamine + L-glutamate + diphosphate = 5-phospho-alpha-D-ribose 1-diphosphate + L-glutamine + H2O [RHEA:14905]

Not placed at a step:
Other members. Genes: GBRI006939 (A0A1A9W5D7), GBRI009738 (A0A1A9W851), GBRI016961 (A0A1A9WEQ1)
